Flavin biosynthesis

Organism: Oryza officinalis
Source: Plant Reactome R-OOF-1119379; GO: FAD biosynthetic process (GO:0006747)

Inferred computationally, by protein orthology, from the curated rice pathway; names of forms and residue numbers follow that pathway's proteins.

Part of: Cofactor biosyntheses

Steps in order:

Step 1. riboflavin synthase
Reaction: 6,7-dimethyl-8-(1-D-ribityl)lumazine → 5-amino-6-ribitylamino-2,4(1H,3H)-pyrimidinedione + RIB
Compartment: cytosol
Enzyme or catalyst: OfLcomp9235_c0_seq1, riboflavin synthase activity (EC 2.5.1.9)
Where:
  5-amino-6-ribitylamino-2,4(1H,3H)-pyrimidinedione = 5-amino-6-(D-ribitylamino)uracil
  RIB = riboflavin(1-)
Followed by: step 2

Step 2. riboflavin kinase
Reaction: RIB + ATP → FMN + ADP
Compartment: cytosol
Enzyme or catalyst: riboflavin kinase, riboflavin kinase activity (EC 2.7.1.26)
Where:
  riboflavin kinase = any of Homologues of haloacid dehalogenase-like hydrolase domain-containing protein 1A (LOC_OS10G32730.1), Homologues of FAD synthetase (LOC_OS03G58710.1)
  Homologues of haloacid dehalogenase-like hydrolase domain-containing protein 1A (LOC_OS10G32730.1) = any of OfLcomp11018_c1_seq6, OfLcomp11018_c1_seq1, OfLcomp11018_c1_seq5, OfLcomp6186_c0_seq2, OfLcomp11018_c1_seq2, OfLcomp11018_c1_seq15, OfLcomp11018_c1_seq12, OfLcomp11018_c1_seq7, OfLcomp11018_c1_seq4, OfLcomp11018_c1_seq16, OfLcomp4772_c0_seq1, OfLcomp11018_c1_seq9, OfLcomp11018_c1_seq11, OfLcomp11018_c1_seq10, OfLcomp6186_c0_seq1, OfLcomp11018_c1_seq8, OfLcomp233455_c0_seq1, OfLcomp11018_c1_seq14, OfLcomp11018_c1_seq13, OfLcomp11018_c1_seq3
  Homologues of FAD synthetase (LOC_OS03G58710.1) = any of OfLcomp9947_c0_seq1, OfLcomp9947_c0_seq2
Followed by: step 3

Step 3. FAD synthetase
Reaction: FMN + ATP → FAD + PPi
Compartment: cytosol
Enzyme or catalyst: Homologues of FAD synthetase (LOC_OS03G58710.1), FMN adenylyltransferase activity (EC 2.7.7.2)

Step 4. diaminohydroxyphosphoribosylaminopyrimidine deaminase
Reaction: 2,5-diamino-6-(ribosylamino)-4-(3H)-pyrimidinone 5'-phosphate + H2O → 5-amino-6-(5'-phosphoribosylamino)uracil + NH3
Compartment: cytosol
Enzyme or catalyst: Homologues of riboflavin biosynthesis protein ribD (LOC_OS03G02600.1), diaminohydroxyphosphoribosylaminopyrimidine deaminase activity (EC 3.5.4.26)
Where:
  2,5-diamino-6-(ribosylamino)-4-(3H)-pyrimidinone 5'-phosphate = 2,5-diamino-4-hydroxy-6-(5-phosphoribosylamino)pyrimidine
  5-amino-6-(5'-phosphoribosylamino)uracil = 5-amino-6-(5-phospho-beta-D-ribosylamino)uracil
  Homologues of riboflavin biosynthesis protein ribD (LOC_OS03G02600.1) = any of OfLcomp18552_c0_seq1, OfLcomp18836_c0_seq1, OfLcomp18552_c0_seq2
Followed by: step 5

Step 5. 5-amino-6-(5-phosphoribosylamino)uracil reductase
Reaction: 5-amino-6-(5'-phosphoribosylamino)uracil + NADPH + H+ → 5-amino-6-(5'-phosphoribitylamino)uracil + NADP+
Compartment: cytosol
Enzyme or catalyst: Homologues of riboflavin biosynthesis protein ribD (LOC_OS03G02600.1), 5-amino-6-(5-phosphoribosylamino)uracil reductase activity (EC 1.1.1.193)
Where:
  5-amino-6-(5'-phosphoribitylamino)uracil = 5-amino-6-(5-phospho-D-ribitylamino)uracil

Genes (26): OfLcomp11018_c1_seq1, OfLcomp11018_c1_seq10, OfLcomp11018_c1_seq11, OfLcomp11018_c1_seq12, OfLcomp11018_c1_seq13, OfLcomp11018_c1_seq14, OfLcomp11018_c1_seq15, OfLcomp11018_c1_seq16, OfLcomp11018_c1_seq2, OfLcomp11018_c1_seq3, OfLcomp11018_c1_seq4, OfLcomp11018_c1_seq5, OfLcomp11018_c1_seq6, OfLcomp11018_c1_seq7, OfLcomp11018_c1_seq8, OfLcomp11018_c1_seq9, OfLcomp18552_c0_seq1, OfLcomp18552_c0_seq2, OfLcomp18836_c0_seq1, OfLcomp233455_c0_seq1, OfLcomp4772_c0_seq1, OfLcomp6186_c0_seq1, OfLcomp6186_c0_seq2, OfLcomp9235_c0_seq1, OfLcomp9947_c0_seq1, OfLcomp9947_c0_seq2